Propanoate degradation in Kocuria rosea subsp. polaris

Class: Organic acid metabolism. Proteins placed by automatic annotation (unreviewed entries).

Member: aconitate hydratase (EC 4.2.1.3). Genes: acnA (GY22_03230, A0A0A6VWS6)
  citrate = D-threo-isocitrate [RHEA:10336]
Member: methylisocitrate lyase (EC 4.1.3.30). Genes: GY22_03725 (A0A0A6VX38)
  (2S,3R)-3-hydroxybutane-1,2,3-tricarboxylate = pyruvate + succinate [RHEA:16809]
Member: 3-isopropylmalate dehydratase (EC 4.2.1.33). Genes: leuC (GY22_14095, A0A0A6YBE5)
  (2R,3S)-3-isopropylmalate = (2S)-2-isopropylmalate [RHEA:32287]
